Pyridoxine 5'-phosphate biosynthesis in Shewanella pealeana ATCC 700345

Class: Cofactor biosynthesis. Proteins placed by automatic annotation (unreviewed entries).

Sub-pathway: pyridoxine 5'-phosphate from D-erythrose 4-phosphate
Step 2 of 5: 4-phosphoerythronate dehydrogenase (EC 1.1.1.290). Genes: pdxB (Spea_1612, A8H300)
  4-phospho-D-erythronate + NAD(+) = (R)-3-hydroxy-2-oxo-4-phosphooxybutanoate + NADH + H(+) [RHEA:18829]
Step 4 of 5: 4-hydroxythreonine-4-phosphate dehydrogenase (EC 1.1.1.262). Genes: pdxA (Spea_0863, A8H0V3)
  4-(phosphooxy)-L-threonine + NAD(+) = 3-amino-2-oxopropyl phosphate + CO2 + NADH [RHEA:32275]
Step 5 of 5: pyridoxine 5'-phosphate synthase (EC 2.6.99.2). Genes: pdxJ (Spea_1040, A8H1D0)
  3-amino-2-oxopropyl phosphate + 1-deoxy-D-xylulose 5-phosphate = pyridoxine 5'-phosphate + phosphate + 2 H2O + H(+) [RHEA:15265]
